MapMan bin: RNA processing > organelle machinery > RNA modification > C-to-U RNA editing > PPR-type RNA editing factor activities > RNA editing factor (LPA66)
Species: Malus domestica
Database: MapMan bin assignment (PLAZA 5.0)
Identifier: 16.11.3.3.4.53
Parent bin: RNA processing > organelle machinery > RNA modification > C-to-U RNA editing > PPR-type RNA editing factor activities

Genes assigned to this bin (2):
- MD02G1039500
- MD05G1179700
